Protein lipoylation via endogenous pathway in Yoonia sediminilitoris

Class: Protein modification. Proteins placed by automatic annotation (unreviewed entries).

Sub-pathway: protein N(6)-(lipoyl)lysine from octanoyl-[acyl-carrier-protein]
Step 1 of 2: lipoyl(octanoyl) transferase (EC 2.3.1.181). Genes: lipB (C8N45_110121, A0A2T6KC33)
  octanoyl-[ACP] + L-lysyl-[protein] = N(6)-octanoyl-L-lysyl-[protein] + holo-[ACP] + H(+) [RHEA:17665]
Step 2 of 2: lipoyl synthase (EC 2.8.1.8). Genes: lipA (C8N45_101975, A0A2T6KS47)
  [[Fe-S] cluster scaffold protein carrying a second [4Fe-4S](2+) cluster] + N(6)-octanoyl-L-lysyl-[protein] + 2 oxidized [2Fe-2S]-[ferredoxin] + 2 S-adenosyl-L-methionine + 4 H(+) = [[Fe-S] cluster scaffold protein] + N(6)-[(R)-dihydrolipoyl]-L-lysyl-[protein] + 4 Fe(3+) + 2 hydrogen sulfide + 2 5'-deoxyadenosine + 2 L-methionine + 2 reduced [2Fe-2S]-[ferredoxin] [RHEA:16585]
